IMP biosynthesis via de novo pathway in Larkinella terrae

Class: Purine metabolism. Proteins placed by automatic annotation (unreviewed entries).

Sub-pathway: IMP from 5-formamido-1-(5-phospho-D-ribosyl)imidazole-4-carboxamide
Step 1 of 1: IMP cyclohydrolase (EC 3.5.4.10); phosphoribosylaminoimidazolecarboxamide formyltransferase (EC 2.1.2.3). Genes: purH (GJJ30_06630, A0A7K0EGS4)
  IMP + H2O = 5-formamido-1-(5-phospho-D-ribosyl)imidazole-4-carboxamide [RHEA:18445]
  (6R)-10-formyltetrahydrofolate + 5-amino-1-(5-phospho-beta-D-ribosyl)imidazole-4-carboxamide = 5-formamido-1-(5-phospho-D-ribosyl)imidazole-4-carboxamide + (6S)-5,6,7,8-tetrahydrofolate [RHEA:22192]

Sub-pathway: N(1)-(5-phospho-D-ribosyl)glycinamide from 5-phospho-alpha-D-ribose 1-diphosphate
Step 2 of 2: phosphoribosylamine--glycine ligase (EC 6.3.4.13). Genes: purD (GJJ30_09135, A0A7K0EI07)
  5-phospho-beta-D-ribosylamine + glycine + ATP = N(1)-(5-phospho-beta-D-ribosyl)glycinamide + ADP + phosphate + H(+) [RHEA:17453]

Sub-pathway: N(2)-formyl-N(1)-(5-phospho-D-ribosyl)glycinamide from N(1)-(5-phospho-D-ribosyl)glycinamide (10-formyl THF route)
Step 1 of 1: phosphoribosylglycinamide formyltransferase 1 (EC 2.1.2.2). Genes: purN (GJJ30_31375, A0A7K0EVK4)
  N(1)-(5-phospho-beta-D-ribosyl)glycinamide + (6R)-10-formyltetrahydrofolate = N(2)-formyl-N(1)-(5-phospho-beta-D-ribosyl)glycinamide + (6S)-5,6,7,8-tetrahydrofolate + H(+) [RHEA:15053]

Sub-pathway: 5-amino-1-(5-phospho-D-ribosyl)imidazole from N(2)-formyl-N(1)-(5-phospho-D-ribosyl)glycinamide
Step 1 of 2: phosphoribosylformylglycinamidine synthase (EC 6.3.5.3). Genes: purS (GJJ30_14005, A0A7K0EKM6), purL (GJJ30_27725, A0A7K0ETL9)
  N(2)-formyl-N(1)-(5-phospho-beta-D-ribosyl)glycinamide + L-glutamine + ATP + H2O = 2-formamido-N(1)-(5-O-phospho-beta-D-ribosyl)acetamidine + L-glutamate + ADP + phosphate + H(+) [RHEA:17129]
Step 1 of 2: phosphoribosylformylglycinamidine synthase (EC 6.3.5.3); glutaminase (EC 3.5.1.2). Genes: purQ (GJJ30_01660, A0A7K0EEH3)
  N(2)-formyl-N(1)-(5-phospho-beta-D-ribosyl)glycinamide + L-glutamine + ATP + H2O = 2-formamido-N(1)-(5-O-phospho-beta-D-ribosyl)acetamidine + L-glutamate + ADP + phosphate + H(+) [RHEA:17129]
  L-glutamine + H2O = L-glutamate + NH4(+) [RHEA:15889]
Step 2 of 2: phosphoribosylformylglycinamidine cyclo-ligase (EC 6.3.3.1). Genes: GJJ30_22715 (A0A7K0ERR6)
  2-formamido-N(1)-(5-O-phospho-beta-D-ribosyl)acetamidine + ATP = 5-amino-1-(5-phospho-beta-D-ribosyl)imidazole + ADP + phosphate + H(+) [RHEA:23032]

Sub-pathway: 5-amino-1-(5-phospho-D-ribosyl)imidazole-4-carboxylate from 5-amino-1-(5-phospho-D-ribosyl)imidazole (N5-CAIR route)
Step 1 of 2: 5-(carboxyamino)imidazole ribonucleotide synthase (EC 6.3.4.18). Genes: purK (GJJ30_17620, A0A7K0EMN8)
  5-amino-1-(5-phospho-beta-D-ribosyl)imidazole + hydrogencarbonate + ATP = 5-carboxyamino-1-(5-phospho-D-ribosyl)imidazole + ADP + phosphate + 2 H(+) [RHEA:19317]
Step 2 of 2: 5-(carboxyamino)imidazole ribonucleotide mutase (EC 5.4.99.18). Genes: purE (GJJ30_17615, A0A7K0EN15)
  5-carboxyamino-1-(5-phospho-D-ribosyl)imidazole + H(+) = 5-amino-1-(5-phospho-D-ribosyl)imidazole-4-carboxylate [RHEA:13193]

Sub-pathway: 5-amino-1-(5-phospho-D-ribosyl)imidazole-4-carboxamide from 5-amino-1-(5-phospho-D-ribosyl)imidazole-4-carboxylate
Step 1 of 2: phosphoribosylaminoimidazolesuccinocarboxamide synthase (EC 6.3.2.6). Genes: purC (GJJ30_28935, A0A7K0EUX6)
  5-amino-1-(5-phospho-D-ribosyl)imidazole-4-carboxylate + L-aspartate + ATP = (2S)-2-[5-amino-1-(5-phospho-beta-D-ribosyl)imidazole-4-carboxamido]succinate + ADP + phosphate + 2 H(+) [RHEA:22628]
Step 2 of 2: adenylosuccinate lyase (EC 4.3.2.2). Genes: purB (GJJ30_31615, A0A7K0EVM0)
  N(6)-(1,2-dicarboxyethyl)-AMP = fumarate + AMP [RHEA:16853]
  (2S)-2-[5-amino-1-(5-phospho-beta-D-ribosyl)imidazole-4-carboxamido]succinate = 5-amino-1-(5-phospho-beta-D-ribosyl)imidazole-4-carboxamide + fumarate [RHEA:23920]

Sub-pathway: formate from 10-formyl-5,6,7,8-tetrahydrofolate
Step 1 of 1: formyltetrahydrofolate deformylase (EC 3.5.1.10). Genes: purU (GJJ30_07220, A0A7K0EGZ5)
  (6R)-10-formyltetrahydrofolate + H2O = (6S)-5,6,7,8-tetrahydrofolate + formate + H(+) [RHEA:19833]
